Selenocysteinyl-tRNA(Sec) biosynthesis in Helicobacter typhlonius

Class: Aminoacyl-tRNA biosynthesis. Proteins placed by automatic annotation (unreviewed entries).

Sub-pathway: L-seryl-tRNA(Sec) from L-serine and tRNA(Sec)
Step 1 of 1: serine--tRNA ligase (EC 6.1.1.11). Genes: serS (LS75_002725, A0A099UH19)
  tRNA(Ser) + L-serine + ATP = L-seryl-tRNA(Ser) + AMP + diphosphate + H(+) [RHEA:12292]
  tRNA(Sec) + L-serine + ATP = L-seryl-tRNA(Sec) + AMP + diphosphate + H(+) [RHEA:42580]

Sub-pathway: selenocysteinyl-tRNA(Sec) from L-seryl-tRNA(Sec) (bacterial route)
Step 1 of 1: L-seryl-tRNA(Sec) selenium transferase (EC 2.9.1.1). Genes: selA (LS75_002310, A0A0S4PW72)
  L-seryl-tRNA(Sec) + selenophosphate + H(+) = L-selenocysteinyl-tRNA(Sec) + phosphate [RHEA:22728]
